Organism: Arabidopsis thaliana
Source: MapMan bin assignment (MapMan store resource 532)

Genes assigned to this bin (1):
- PETC (photosynthetic electron transfer C)

MapMan bin: Photosynthesis > photophosphorylation > cytochrome b6/f complex > Rieske iron-sulfur component PetC
Identifier: 1.1.2.3
Parent bin: Photosynthesis > photophosphorylation > cytochrome b6/f complex
